Pathway: Selenocompound metabolism - Fibrobacter succinogenes
KEGG pathway fsu00450
Organism: Fibrobacter succinogenes (Prokaryotes > Bacteria > Fibrobacterota > Fibrobacter)
The steps and any description are KEGG's general ones. This genome's genes are matched to them by orthology.
Class: Metabolism > Metabolism of other amino acids

## Reactions
* L-Selenocysteine => L-Alanine + Hydrogen selenide. L-Selenocysteine + Reduced acceptor <=> Hydrogen selenide + L-Alanine + Acceptor (R03599, EC 4.4.1.16). Catalysed by cysteine desulfurase / selenocysteine lyase: Fisuc_0172, Fisuc_1055.
* Selenate => Adenylyl selenate. ATP + Selenate <=> Diphosphate + Adenylyl selenate (R04929, EC 2.7.7.4). Catalysed by sulfate adenylyltransferase subunit 1: Fisuc_0147; sulfate adenylyltransferase subunit 2: Fisuc_0146.
* L-Selenocystathionine => Selenohomocysteine. L-Selenocystathionine + H2O <=> Selenohomocysteine + Ammonia + Pyruvate (R04941, EC 4.4.1.13). Catalysed by cysteine-S-conjugate beta-lyase: Fisuc_1079; cysteine-S-conjugate beta-lyase: Fisuc_1098.
* Selenohomocysteine => L-Selenomethionine. Selenohomocysteine + 5-Methyltetrahydropteroyltri-L-glutamate <=> L-Selenomethionine + Tetrahydropteroyltri-L-glutamate (R09365, EC 2.1.1.13, 2.1.1.14). Catalysed by 5-methyltetrahydrofolate--homocysteine methyltransferase: Fisuc_1165; 5-methyltetrahydropteroyltriglutamate--homocysteine methyltransferase: Fisuc_1351.
* L-Selenomethionine => Selenomethionyl-tRNA(Met). ATP + L-Selenomethionine + tRNA(Met) <=> AMP + Diphosphate + Selenomethionyl-tRNA(Met) (R04773, EC 6.1.1.10). Catalysed by methionyl-tRNA synthetase: Fisuc_2848.
* Selenite => Hydrogen selenide. Hydrogen selenide + 3 NADP+ + 3 H2O <=> Selenite + 3 NADPH + 5 H+ (R03596, EC 1.8.1.9). Catalysed by thioredoxin reductase (NADPH): Fisuc_0240.
* Methylselenic acid => Methaneselenol. 2 NADPH + 2 H+ + Methylselenic acid <=> 2 NADP+ + 2 H2O + Methaneselenol (R09372, EC 1.8.1.9). Catalysed by thioredoxin reductase (NADPH): Fisuc_0240.
